beta-Alanine metabolism in Aeromonas bestiarum
Subsystem of Aeromonas_bestiarum_S14_bc14_testmultiplegenomes (TheMEMOLab/SalmonMicrobialGenomeAtlas_SMGA), a genome-scale metabolic model of Aeromonas bestiarum. It holds 4 reactions and 7 genes.
The model file names no subsystems; reactions are grouped by the subsystem or pathway that their identifiers have in BiGG, VMH, KEGG or MetaCyc, so a group may be only a fragment of its pathway.

- NAD+ + CoA + Malonate semialdehyde <-> CO2 + NADH + Acetyl-CoA in the cytosol. 3 Oxopropanoate NAD plus oxidoreductase decarboxylating CoA acetylating (EC 1.2.1.18, 1.2.1.27), encoded by Aeromonas_bestiarum_S14_bc14__testmultiplegenomes.RAST.CDS.2654.
- L-Alanine + Malonate semialdehyde <-> Pyruvate + Beta-Alanine in the cytosol. L Alanine 3 oxopropanoate aminotransferase (EC 2.6.1.18), encoded by Aeromonas_bestiarum_S14_bc14__testmultiplegenomes.RAST.CDS.737 or Aeromonas_bestiarum_S14_bc14__testmultiplegenomes.RAST.CDS.393.
- 2 H+ + NADH + Beta-Alanine <-> H2O + NAD+ + Beta-Aminopropion aldehyde in the cytosol. 3 aminopropanal NAD plus oxidoreductase (EC 1.2.1.-, 1.2.1.19, 1.2.1.3), encoded by Aeromonas_bestiarum_S14_bc14__testmultiplegenomes.RAST.CDS.2161 or Aeromonas_bestiarum_S14_bc14__testmultiplegenomes.RAST.CDS.735 or Aeromonas_bestiarum_S14_bc14__testmultiplegenomes.RAST.CDS.1832.
- ATP + Beta-Alanine + pant_R -> 2 H+ + Diphosphate + AMP + pnto_R in the cytosol. Pantoate beta alanine ligase AMP forming (EC 6.3.2.1), encoded by Aeromonas_bestiarum_S14_bc14__testmultiplegenomes.RAST.CDS.4292.

Genes: Aeromonas_bestiarum_S14_bc14__testmultiplegenomes.RAST.CDS.2654, Aeromonas_bestiarum_S14_bc14__testmultiplegenomes.RAST.CDS.2161, Aeromonas_bestiarum_S14_bc14__testmultiplegenomes.RAST.CDS.735, Aeromonas_bestiarum_S14_bc14__testmultiplegenomes.RAST.CDS.1832, Aeromonas_bestiarum_S14_bc14__testmultiplegenomes.RAST.CDS.737, Aeromonas_bestiarum_S14_bc14__testmultiplegenomes.RAST.CDS.393, Aeromonas_bestiarum_S14_bc14__testmultiplegenomes.RAST.CDS.4292